A KEGG organism pathway
Organism: Syntrophotalea carbinolica (Prokaryotes > Bacteria > Thermodesulfobacteriota > Syntrophotalea)
Genes are placed on KEGG's reference pathway by orthology. The organism may not use every step.

Reactions:
- O-Phospho-4-hydroxy-L-threonine => 2-Amino-3-oxo-4-phosphonooxybutyrate. O-Phospho-4-hydroxy-L-threonine + NAD+ <=> 2-Amino-3-oxo-4-phosphonooxybutyrate + NADH + H+ (R05681, EC 1.1.1.262). Catalysed by 4-hydroxythreonine-4-phosphate dehydrogenase: pdxA (Pcar_0088).
- 2-Amino-3-oxo-4-phosphonooxybutyrate => 3-Amino-2-oxopropyl phosphate. 2-Amino-3-oxo-4-phosphonooxybutyrate <=> 3-Amino-2-oxopropyl phosphate + CO2 (R07406, EC 1.1.1.262). Catalysed by 4-hydroxythreonine-4-phosphate dehydrogenase: pdxA.
- 3-Amino-2-oxopropyl phosphate => Pyridoxine phosphate. 3-Amino-2-oxopropyl phosphate + 1-Deoxy-D-xylulose 5-phosphate <=> Pyridoxine phosphate + Orthophosphate + 2 H2O (R05838, EC 2.6.99.2). Catalysed by pyridoxine 5-phosphate synthase: pdxJ (Pcar_1002).
- O-Phospho-4-hydroxy-L-threonine => 4-Hydroxy-L-threonine. O-Phospho-4-hydroxy-L-threonine + H2O <=> 4-Hydroxy-L-threonine + Orthophosphate (R05086, EC 4.2.3.1). Catalysed by threonine synthase: thrC (Pcar_1502).

This pathway is Vitamin B6 metabolism - Syntrophotalea carbinolica.
KEGG pathway pca00750
Class: Metabolism > Metabolism of cofactors and vitamins
